# beta-Alanine metabolism - Rhodococcus coprophilus
KEGG pathway rcr00410
Organism: Rhodococcus coprophilus (Prokaryotes > Bacteria > Actinomycetota > Rhodococcus)
Projected from a reference pathway through KEGG orthologs, so not all of it need apply to this organism.
Class: Metabolism > Metabolism of other amino acids

[Reactions]
* Propanoyl-CoA <=> Propenoyl-CoA. Propanoyl-CoA + Oxygen <=> Propenoyl-CoA + Hydrogen peroxide (R12356, EC 1.3.3.6). Catalysed by acyl-CoA oxidase: NCTC10994_00331, NCTC10994_03582.
* Propenoyl-CoA <=> 3-Hydroxypropionyl-CoA. 3-Hydroxypropionyl-CoA <=> Propenoyl-CoA + H2O (R03045, EC 4.2.1.17). Catalysed by enoyl-CoA hydratase: echA8_3 (NCTC10994_01197), NCTC10994_03308, NCTC10994_04047; 3-hydroxyacyl-CoA dehydrogenase / enoyl-CoA hydratase / 3-hydroxybutyryl-CoA epimerase: fadJ_2 (NCTC10994_02331).
* 3-Oxopropanoate => Acetyl-CoA. 3-Oxopropanoate + CoA + NAD+ <=> Acetyl-CoA + CO2 + NADH + H+ (R00705, EC 1.2.1.18, 1.2.1.27). Catalysed by malonate-semialdehyde dehydrogenase (acetylating) / methylmalonate-semialdehyde dehydrogenase: mmsA (NCTC10994_01201).
* 3-Oxopropanoate => Acetyl-CoA. 3-Oxopropanoate + CoA + NADP+ <=> Acetyl-CoA + CO2 + NADPH + H+ (R00706, EC 1.2.1.18). Catalysed by malonate-semialdehyde dehydrogenase (acetylating) / methylmalonate-semialdehyde dehydrogenase: mmsA.
* beta-Alanine <=> 3-Oxopropanoate. beta-Alanine + 2-Oxoglutarate <=> 3-Oxopropanoate + L-Glutamate (R00908, EC 2.6.1.19). Catalysed by 4-aminobutyrate aminotransferase: gabT2 (NCTC10994_02133); 4-aminobutyrate aminotransferase / (S)-3-amino-2-methylpropionate transaminase / 5-aminovalerate transaminase: puuE (NCTC10994_01292).
* beta-Alanine => Pantothenate. ATP + (R)-Pantoate + beta-Alanine <=> AMP + Diphosphate + Pantothenate (R02473, EC 6.3.2.1). Catalysed by pantoate--beta-alanine ligase: panC (NCTC10994_02201).
* L-Aspartate => beta-Alanine. L-Aspartate <=> beta-Alanine + CO2 (R00489, EC 4.1.1.11, 4.1.1.15). Catalysed by aspartate 1-decarboxylase: panD (NCTC10994_02200); glutamate decarboxylase: gadB (NCTC10994_03190).
* 3-Aminopropanal => beta-Alanine. 3-Aminopropanal + NAD+ + H2O <=> beta-Alanine + NADH + H+ (R00904, EC 1.2.1.3). Catalysed by aldehyde dehydrogenase (NAD+): NCTC10994_00953, NCTC10994_01244, NCTC10994_01892, gbsA (NCTC10994_03041), NCTC10994_03056, NCTC10994_03142.
* 4-Aminobutyraldehyde => 4-Aminobutanoate. 4-Aminobutyraldehyde + NAD+ + H2O <=> 4-Aminobutanoate + NADH + H+ (R02549, EC 1.2.1.3). Catalysed by aldehyde dehydrogenase (NAD+): NCTC10994_00953, NCTC10994_01244, NCTC10994_01892, gbsA, NCTC10994_03056, NCTC10994_03142.
